TRNA-queuosine biosynthesis in Salsuginibacillus halophilus

Class: tRNA modification. Proteins placed by automatic annotation (unreviewed entries).

Member: preQ1 synthase (EC 1.7.1.13). Genes: queF (B0H94_105172, A0A2P8HLB7)
  7-aminomethyl-7-carbaguanine + 2 NADP(+) = 7-cyano-7-carbaguanine + 2 NADPH + 3 H(+) [RHEA:13409]
Member: tRNA-guanosine(34) preQ1 transglycosylase (EC 2.4.2.29). Genes: tgt (B0H94_107126, A0A2P8HFX7)
  7-aminomethyl-7-carbaguanine + guanosine(34) in tRNA = 7-aminomethyl-7-carbaguanosine(34) in tRNA + guanine [RHEA:24104]
Member: S-adenosylmethionine:tRNA ribosyltransferase-isomerase (EC 2.4.99.17). Genes: queA (B0H94_107127, A0A2P8HFX6)
  7-aminomethyl-7-carbaguanosine(34) in tRNA + S-adenosyl-L-methionine = epoxyqueuosine(34) in tRNA + adenine + L-methionine + 2 H(+) [RHEA:32155]
Member: epoxyqueuosine reductase (EC 1.17.99.6). Genes: queG (B0H94_107224, A0A2P8HG78)
  epoxyqueuosine(34) in tRNA + AH2 = queuosine(34) in tRNA + A + H2O [RHEA:32159]
